Organism: Rattus norvegicus

Inferred computationally, by protein orthology, from the curated human pathway; names of forms and residue numbers follow that pathway's proteins.

Steps, following the curated links (steps without a link are placed after those that make their inputs):

1. Soluble PROCR binds activated protein C
Inputs: Activated protein C + PROCR(18-?)
Outputs: PROCR(18-?):Activated protein C
Takes place in: extracellular region
Where:
  Activated protein C = complex of 8xCbxE-3D-PROC(43-197), Ca2+, PROC(212-461)
  8xCbxE-3D-PROC(43-197): with L-gamma-carboxyglutamic acid at 71, L-gamma-carboxyglutamic acid at 68, L-gamma-carboxyglutamic acid at 67, L-gamma-carboxyglutamic acid at 62, L-gamma-carboxyglutamic acid at 61, L-gamma-carboxyglutamic acid at 58, L-gamma-carboxyglutamic acid at 56, L-gamma-carboxyglutamic acid at 49, (2S,3R)-3-hydroxyaspartic acid at 113
  PROCR(18-?):Activated protein C = complex of Activated protein C, PROCR(18-?)
References, PMID: 23202369, 10688825, 9218519, 9427734, 11035113, 10681521

2. EPCR binds Protein C
Inputs: PROCR [plasma membrane] + Protein C [extracellular region]
Outputs: PROCR:Protein C [plasma membrane]
Inhibitors (-): PROCR(18-?):Activated protein C [extracellular region]
Where:
  Protein C = complex of 8xCbxE-3D-PROC(43-197), PROC(200-461)
  PROCR:Protein C = complex of PROCR, Protein C
References, PMID: 7929370, 11238108, 24741378, 8816778
Leads to: step 4

3. activated thrombin (factor IIa) + thrombomodulin -> activated thrombin:thrombomodulin
Inputs: activated thrombin (factor IIa) [extracellular region] + THBD [plasma membrane]
Outputs: activated thrombin:thrombomodulin [plasma membrane]
Where:
  activated thrombin (factor IIa) = complex of F2(364-622), F2(315-363), 6 Ca2+
  activated thrombin:thrombomodulin = complex of THBD, activated thrombin (factor IIa)
References, PMID: 22482044, 26468766, 2538457
Leads to: step 4

4. protein C -> activated protein C + protein C heavy chain activation peptide
Inputs: PROCR:Protein C [plasma membrane]
Outputs: PROCR:Activated protein C [plasma membrane] + PROC(200-211) [extracellular region]
Enzyme or catalyst: activated thrombin:thrombomodulin [plasma membrane], serine-type endopeptidase activity (active unit: activated thrombin (factor IIa)) (EC 3.4.21.-)
Activated by: Platelet Factor 4 [extracellular region]
Where:
  PROCR:Activated protein C = complex of PROCR, Activated protein C
  Platelet Factor 4 = any of PF4(32-101) (Pf4), PF4V1(31-104) (Pf4)
References, PMID: 468991, 15705565, 2538457
Leads to: step 5

5. Activated protein C is released from PROCR
Inputs: PROCR:Activated protein C [plasma membrane]
Outputs: PROCR [plasma membrane] + Activated protein C [extracellular region]
References, PMID: 17110453, 17635713, 22477541
Leads to: step 6

6. Activated protein C binds Protein S
Inputs: 11xCbxE-PROS1 [plasma membrane] + Activated protein C [extracellular region]
Outputs: Activated protein C:Protein S [plasma membrane]
Where:
  11xCbxE-PROS1: with L-gamma-carboxyglutamic acid at 77, L-gamma-carboxyglutamic acid at 73, L-gamma-carboxyglutamic acid at 70, L-gamma-carboxyglutamic acid at 67, L-gamma-carboxyglutamic acid at 66, L-gamma-carboxyglutamic acid at 61, L-gamma-carboxyglutamic acid at 60, L-gamma-carboxyglutamic acid at 57, L-gamma-carboxyglutamic acid at 55, L-gamma-carboxyglutamic acid at 48, L-gamma-carboxyglutamic acid at 47
  Activated protein C:Protein S = complex of 11xCbxE-PROS1, Activated protein C
References, PMID: 10026158, 8440691, 6892911

7. Activated protein C cleaves factor VIIIa
Inputs: factor VIIIa
Outputs: Inactivated factor VIII + F8(356-372) + F8(582-640)
Takes place in: extracellular region
Enzyme or catalyst: Activated protein C:Protein S [plasma membrane], serine-type endopeptidase activity (active unit: Activated protein C) (EC 3.4.21.-)
Where:
  factor VIIIa = complex of F8(20-391), F8(1709-2351), F8(392-759)
  Inactivated factor VIII = complex of F8(1709-2351), F8(20-355), F8(373-581)
References, PMID: 12595311, 16935856, 1902833, 8144529, 8822928, 7499257, 10688829, 18424440

8. SERPINA5 binds activated protein C
Inputs: Activated protein C + Serpina5
Outputs: SERPINA5:Activated protein C
Takes place in: extracellular region
Activated by: GAG [plasma membrane]
Where:
  SERPINA5:Activated protein C = complex of Activated protein C, Serpina5
  GAG = glycosaminoglycan
References, PMID: 16678686, 18974053, 11994010, 17059431, 6323392, 7592694

9. Activated protein C:PROCR binds F2R
Inputs: PROCR:Activated protein C + F2r(42-425)
Outputs: PROCR:Activated protein C:F2R
Takes place in: plasma membrane
Where:
  PROCR:Activated protein C:F2R = complex of PROCR:Activated protein C, F2r(42-425)
References, PMID: 12052963, 17110453, 17635713

10. SERPINC1 binds heparan sulfate
Inputs: HSPGs [plasma membrane] + Serpinc1(33-464) [extracellular region]
Outputs: SERPINC1:HSPGs [plasma membrane]
Where:
  HSPGs = any of HS(1)-PGs, HS(2)-PGs, HS(3)-PGs, HS(4)-PGs, HS(5)-PGs, HS/HPIN-PGs
  HS(1)-PGs = any of HS(1)-AGRN (Agrn), HS(1)-GPC1, HS(1)-GPC2, HS(1)-GPC3, HS(1)-GPC4, HS(1)-GPC5, HS(1)-GPC6, HS(1)-SDC1, HS(1)-SDC2, HS(1)-SDC3, HS(1)-SDC4
  HS(1)-AGRN (Agrn): with O-xylosyl-L-serine
  HS(1)-GPC1: with O-xylosyl-L-serine
  HS(1)-GPC2: with O-xylosyl-L-serine
  HS(1)-GPC3: with O-xylosyl-L-serine
  HS(1)-GPC4: with O-xylosyl-L-serine
  HS(1)-GPC5: with O-xylosyl-L-serine
  HS(1)-GPC6: with O-xylosyl-L-serine
  HS(1)-SDC1: with O-xylosyl-L-serine
  HS(1)-SDC2: with O-xylosyl-L-serine
  HS(1)-SDC3: with O-xylosyl-L-serine
  HS(1)-SDC4: with O-xylosyl-L-serine
  HS(2)-PGs = any of HS(2)-AGRN (Agrn), HS(2)-GPC1, HS(2)-GPC2, HS(2)-GPC3, HS(2)-GPC4, HS(2)-GPC5, HS(2)-GPC6, HS(2)-SDC1, HS(2)-SDC2, HS(2)-SDC3, HS(2)-SDC4
  HS(2)-AGRN (Agrn): with O-xylosyl-L-serine
  HS(2)-GPC1: with O-xylosyl-L-serine
  HS(2)-GPC2: with O-xylosyl-L-serine
  HS(2)-GPC3: with O-xylosyl-L-serine
  HS(2)-GPC4: with O-xylosyl-L-serine
  HS(2)-GPC5: with O-xylosyl-L-serine
  HS(2)-GPC6: with O-xylosyl-L-serine
  HS(2)-SDC1: with O-xylosyl-L-serine
  HS(2)-SDC2: with O-xylosyl-L-serine
  HS(2)-SDC3: with O-xylosyl-L-serine
  HS(2)-SDC4: with O-xylosyl-L-serine
  HS(3)-PGs = any of HS(3)-AGRN (Agrn), HS(3)-GPC1, HS(3)-GPC2, HS(3)-GPC3, HS(3)-GPC4, HS(3)-GPC5, HS(3)-GPC6, HS(3)-SDC1, HS(3)-SDC2, HS(3)-SDC3, HS(3)-SDC4
  HS(3)-AGRN (Agrn): with O-xylosyl-L-serine
  HS(3)-GPC1: with O-xylosyl-L-serine
  HS(3)-GPC2: with O-xylosyl-L-serine
  HS(3)-GPC3: with O-xylosyl-L-serine
  HS(3)-GPC4: with O-xylosyl-L-serine
  HS(3)-GPC5: with O-xylosyl-L-serine
  HS(3)-GPC6: with O-xylosyl-L-serine
  HS(3)-SDC1: with O-xylosyl-L-serine
  HS(3)-SDC2: with O-xylosyl-L-serine
  HS(3)-SDC3: with O-xylosyl-L-serine
  HS(3)-SDC4: with O-xylosyl-L-serine
  HS(4)-PGs = any of HS(4)-AGRN (Agrn), HS(4)-GPC1, HS(4)-GPC2, HS(4)-GPC3, HS(4)-GPC4, HS(4)-GPC5, HS(4)-GPC6, HS(4)-SDC1, HS(4)-SDC2, HS(4)-SDC3, HS(4)-SDC4
  HS(4)-AGRN (Agrn): with O-xylosyl-L-serine
  HS(4)-GPC1: with O-xylosyl-L-serine
  HS(4)-GPC2: with O-xylosyl-L-serine
  HS(4)-GPC3: with O-xylosyl-L-serine
  HS(4)-GPC4: with O-xylosyl-L-serine
  HS(4)-GPC5: with O-xylosyl-L-serine
  HS(4)-GPC6: with O-xylosyl-L-serine
  HS(4)-SDC1: with O-xylosyl-L-serine
  HS(4)-SDC2: with O-xylosyl-L-serine
  HS(4)-SDC3: with O-xylosyl-L-serine
  HS(4)-SDC4: with O-xylosyl-L-serine
  HS(5)-PGs = any of HS(5)-AGRN (Agrn), HS(5)-GPC1, HS(5)-GPC2, HS(5)-GPC3, HS(5)-GPC4, HS(5)-GPC5, HS(5)-GPC6, HS(5)-SDC1, HS(5)-SDC2, HS(5)-SDC3, HS(5)-SDC4
  HS(5)-AGRN (Agrn): with O-xylosyl-L-serine
  HS(5)-GPC1: with O-xylosyl-L-serine
  HS(5)-GPC2: with O-xylosyl-L-serine
  HS(5)-GPC3: with O-xylosyl-L-serine
  HS(5)-GPC4: with O-xylosyl-L-serine
  HS(5)-GPC5: with O-xylosyl-L-serine
  HS(5)-GPC6: with O-xylosyl-L-serine
  HS(5)-SDC1: with O-xylosyl-L-serine
  HS(5)-SDC2: with O-xylosyl-L-serine
  HS(5)-SDC3: with O-xylosyl-L-serine
  HS(5)-SDC4: with O-xylosyl-L-serine
  HS/HPIN-PGs = any of HS(6)-AGRN (Agrn), HS(6)-GPC1, HS(6)-GPC2, HS(6)-GPC3, HS(6)-GPC4, HS(6)-GPC5, HS(6)-GPC6, HS(6)-SDC1, HS(6)-SDC2, HS(6)-SDC3, HS(6)-SDC4
  HS(6)-AGRN (Agrn): with O-xylosyl-L-serine
  HS(6)-GPC1: with O-xylosyl-L-serine
  HS(6)-GPC2: with O-xylosyl-L-serine
  HS(6)-GPC3: with O-xylosyl-L-serine
  HS(6)-GPC4: with O-xylosyl-L-serine
  HS(6)-GPC5: with O-xylosyl-L-serine
  HS(6)-GPC6: with O-xylosyl-L-serine
  HS(6)-SDC1: with O-xylosyl-L-serine
  HS(6)-SDC2: with O-xylosyl-L-serine
  HS(6)-SDC3: with O-xylosyl-L-serine
  HS(6)-SDC4: with O-xylosyl-L-serine
  SERPINC1:HSPGs = complex of HSPGs, Serpinc1(33-464)
References, PMID: 20216984, 39333740, 3744129, 7667822, 25331949, 12907439, 20685328, 9241705, 17875649
Leads to: step 11

11. activated thrombin (factor IIa) + SERPINC1:HS -> thrombin:SERPINC1:HS
Inputs: activated thrombin (factor IIa) [extracellular region] + SERPINC1:HSPGs [plasma membrane]
Outputs: thrombin:SERPINC1:HSPGs [plasma membrane]
Where:
  thrombin:SERPINC1:HSPGs = complex of SERPINC1:HSPGs, activated thrombin (factor IIa)
References, PMID: 12907439
Leads to: step 12

12. thrombin:antithrombin III:heparan sulfate -> thrombin:cleaved antithrombin III:heparan sulfate
Inputs: thrombin:SERPINC1:HSPGs
Outputs: thrombin:cleaved SERPINC1:HSPGs
Takes place in: plasma membrane
Enzyme or catalyst: thrombin:SERPINC1:HSPGs, serine-type endopeptidase activity (active unit: activated thrombin (factor IIa)) (EC 3.4.21.-)
Where:
  thrombin:cleaved SERPINC1:HSPGs = complex of cleaved antithrombin III, HSPGs, activated thrombin (factor IIa)
  cleaved antithrombin III = complex of Serpinc1(33-425), Serpinc1(426-464)
References, PMID: 12907439
Leads to: step 13

13. thrombin:cleaved SERPINC1:HSPGs-> thrombin:cleaved SERPINC1 + HSPGs
Inputs: thrombin:cleaved SERPINC1:HSPGs [plasma membrane]
Outputs: HSPGs [plasma membrane] + thrombin:cleaved SERPINC1 [extracellular region]
Where:
  thrombin:cleaved SERPINC1 = complex of activated thrombin (factor IIa), cleaved SERPINC1
  cleaved SERPINC1 = complex of Serpinc1(426-464), Serpinc1(33-425)
References, PMID: 12907439

14. FXa binds SERPINC1:HS
Inputs: factor Xa [extracellular region] + SERPINC1:HSPGs [plasma membrane]
Outputs: FXa:SERPINC1:HS [plasma membrane]
Enzyme or catalyst: SERPINC1:HSPGs [plasma membrane], serine-type endopeptidase inhibitor activity (active unit: Serpinc1(33-464))
Where:
  factor Xa = complex of F10(235-488), 20 Ca2+, 11xCbxE-3D-F10(41-179)
  11xCbxE-3D-F10(41-179): with L-gamma-carboxyglutamic acid at 79, L-gamma-carboxyglutamic acid at 72, L-gamma-carboxyglutamic acid at 69, L-gamma-carboxyglutamic acid at 66, L-gamma-carboxyglutamic acid at 65, L-gamma-carboxyglutamic acid at 60, L-gamma-carboxyglutamic acid at 59, L-gamma-carboxyglutamic acid at 56, L-gamma-carboxyglutamic acid at 54, L-gamma-carboxyglutamic acid at 47, L-gamma-carboxyglutamic acid at 46, (2S,3R)-3-hydroxyaspartic acid at 103
  FXa:SERPINC1:HS = complex of factor Xa, SERPINC1:HSPGs
References, PMID: 16618121, 25331949, 12907439, 16619025, 32780936

15. SERPINC1 binds SERPINC1 activators
Inputs: Serpinc1(33-464) [extracellular region] + SERPINC1 activators [plasma membrane]
Outputs: SERPINC1:SERPINC1 activators [plasma membrane]
Where:
  SERPINC1 activators = any of dalteparin, danaparoid, enoxaparin, fondaparinux, heparin, tinzaparin
  dalteparin = dalteparin [Guide to Pharmacology:6803]
  danaparoid = danaparoid [Guide to Pharmacology:6804]
  enoxaparin = enoxaparin [Guide to Pharmacology:6811]
  fondaparinux = fondaparinux [Guide to Pharmacology:6819]
  heparin = heparin [Guide to Pharmacology:4214]
  tinzaparin = tinzaparin [Guide to Pharmacology:6846]
  SERPINC1:SERPINC1 activators = complex of Serpinc1(33-464), SERPINC1 activators
References, PMID: 3744129, 7667822, 12907439, 32560658, 32577638, 9241705, 32281926

16. factor XIa binds PN2
Inputs: factor XIa:GPIb:GPIX:GPV complex [plasma membrane] + APP(18-770) (App) [extracellular region]
Outputs: factor XIa:APP (18-770) [extracellular region]
Activated by: Heparins [plasma membrane]
Where:
  factor XIa:GPIb:GPIX:GPV complex = complex of factor XIa, GPIb-IX-V
  factor XIa = complex of 2 F11(388-625), 2 F11(19-387)
  GPIb-IX-V = complex of 2 GP9, GP5, 2 GPIb
  GPIb = complex of GP1BA, 2 GP1BB
  factor XIa:APP (18-770) = complex of factor XIa:GPIb:GPIX:GPV complex, APP(18-770) (App)
References, PMID: 1421395, 2110384, 2112543, 16085935, 22674803, 20647553, 9003194, 9334179, 28499154, 2506449, 7778065, 23172304, 10769134
Follows, from another pathway: Exocytosis of platelet alpha granule contents; factor XI:platelet glycoprotein (GP) Ib:IX:V complex -> factor XIa:platelet glycoprotein (GP) Ib:IX:V complex (thrombin catalyst); factor XI:platelet glycoprotein (GP) Ib:IX:V complex -> factor XIa:platelet glycoprotein (GP) Ib:IX:V complex (XIIa catalyst)

17. SERPIND1 binds activated thrombin (factor IIa)
Inputs: activated thrombin (factor IIa) + Serpind1
Outputs: activated thrombin (factor IIa):SERPIND1
Takes place in: extracellular region
Activated by: GAG [plasma membrane]
Where:
  activated thrombin (factor IIa):SERPIND1 = complex of activated thrombin (factor IIa), Serpind1
References, PMID: 9433487, 1939083, 15337701, 3863104, 6577437

18. Protease nexin-1 (SERPINE2) is a specific and extremely efficient inhibitor of thrombin
Inputs: SERPINE2:GAG + activated thrombin (factor IIa)
Outputs: SERPINE2:GAG:activated thrombin (factor IIa)
Takes place in: plasma membrane
Where:
  SERPINE2:GAG = complex of GAG, 2 Serpine2
  SERPINE2:GAG:activated thrombin (factor IIa) = complex of SERPINE2:GAG, activated thrombin (factor IIa)
References, PMID: 3102483, 22618708, 22234688, 19855083

19. ANO5, ANO6 expose PS, PE on endothelial cells
Inputs: APLs [cytoplasmic side of plasma membrane]
Outputs: APLs [external side of plasma membrane]
Enzyme or catalyst: ANO5:ANO5:Ca2+, ANO6:ANO6:Ca2+ [plasma membrane], phospholipid scramblase activity
Where:
  APLs = any of PE, PS
  PE = phosphatidylethanolamine zwitterion
  PS = 3-sn-phosphatidyl-L-serine
  ANO5:ANO5:Ca2+, ANO6:ANO6:Ca2+ = any of ANO5:ANO5:Ca2+, ANO6:ANO6:Ca2+
  ANO5:ANO5:Ca2+ = complex of 2 ANO5, 2 Ca2+
  ANO6:ANO6:Ca2+ = complex of 2 ANO6, 2 Ca2+
References, PMID: 36951953, 29134661, 30108217, 30648972, 38749289, 35138612, 21107324

20. SMPD1 converts sphingomyelin to ceramide
Inputs: tissue factor : SPHM d18:1 [plasma membrane] + H2O [cytosol]
Outputs: Ceramide [plasma membrane] + ChoP [plasma membrane] + F3 [plasma membrane]
Enzyme or catalyst: SMPD1(47-629) [plasma membrane], sphingomyelin phosphodiesterase activity (EC 3.1.4.12)
Where:
  tissue factor : SPHM d18:1 = complex of F3, SPHM d18:1
  SPHM d18:1 = sphingomyelin d18:1
  Ceramide = N-acylsphingosine
  ChoP = choline phosphate(1-)
References, PMID: 28758160, 36412194, 31262782, 30861549

21. Factor Xa inhibitors binds Xa
Inputs: factor Xa [plasma membrane] + Factor Xa inhibitors [extracellular region]
Outputs: factor Xa:Factor Xa inhibitors [plasma membrane]
Where:
  Factor Xa inhibitors = any of apixaban, betrixaban, edoxaban, Xarelto, eribaxaban
  apixaban = apixaban [Guide to Pharmacology:6390]
  betrixaban = betrixaban [Guide to Pharmacology:9602]
  edoxaban = edoxaban [Guide to Pharmacology:7575]
  Xarelto = rivaroxaban [Guide to Pharmacology:6388]
  eribaxaban = eribaxaban [Guide to Pharmacology:7408]
  factor Xa:Factor Xa inhibitors = complex of factor Xa, Factor Xa inhibitors
References, PMID: 26780737, 19297154, 24554904, 23683607, 25352938, 16161994, 25855704, 19170587, 21434944

22. Factor VIIIa dissociates
Inputs: factor VIIIa
Outputs: factor VIIIa A1:A3-C1-C2 + F8(392-759)
Takes place in: extracellular region
Where:
  factor VIIIa A1:A3-C1-C2 = complex of F8(20-391), F8(1709-2351)
References, PMID: 16513527, 18299331, 9607108, 26878264, 1618828, 1902833, 17676877, 16513639, 18650448, 23659383

23. factor XIa binds C1 Inh
Inputs: factor XIa:GPIb:GPIX:GPV complex [plasma membrane] + Serping1 [extracellular region]
Outputs: SERPING1:factor XIa:GPIb:GPIX:GPV [plasma membrane]
Activated by: Heparins [plasma membrane]
Where:
  SERPING1:factor XIa:GPIb:GPIX:GPV = complex of factor XIa:GPIb:GPIX:GPV complex, Serping1
References, PMID: 20110423, 11412111, 7534133, 19178150, 9813019, 9632702, 8662679, 3259145, 8902995, 29223926, 18441012, 24759143
Follows, from another pathway: Exocytosis of platelet alpha granule contents; factor XI:platelet glycoprotein (GP) Ib:IX:V complex -> factor XIa:platelet glycoprotein (GP) Ib:IX:V complex (thrombin catalyst); factor XI:platelet glycoprotein (GP) Ib:IX:V complex -> factor XIa:platelet glycoprotein (GP) Ib:IX:V complex (XIIa catalyst)

24. SERPINA10 binds PROZ
Inputs: Serpina10 + 13xCbxE-PROZ
Outputs: SERPINA10:PROZ
Takes place in: extracellular region
Where:
  13xCbxE-PROZ: with L-gamma-carboxyglutamic acid at 47, L-gamma-carboxyglutamic acid at 48, L-gamma-carboxyglutamic acid at 51, L-gamma-carboxyglutamic acid at 55, L-gamma-carboxyglutamic acid at 57, L-gamma-carboxyglutamic acid at 60, L-gamma-carboxyglutamic acid at 61, L-gamma-carboxyglutamic acid at 66, L-gamma-carboxyglutamic acid at 67, L-gamma-carboxyglutamic acid at 70, L-gamma-carboxyglutamic acid at 73, L-gamma-carboxyglutamic acid at 75, L-gamma-carboxyglutamic acid at 80
  SERPINA10:PROZ = complex of Serpina10, 13xCbxE-PROZ
References, PMID: 18502758, 11341501, 24960590, 30918026, 25713144, 19528533, 35551912, 20427285, 22786881, 18768472

25. Factor IIa inhibitors (compounds) binds IIa
Inputs: activated thrombin (factor IIa) + Factor IIa inhibitors (compounds)
Outputs: Factor IIa inhibitors (compounds):IIa
Takes place in: extracellular region
Where:
  Factor IIa inhibitors (compounds) = any of argatroban, dabigatran, melagatran, DUP-714
  argatroban = argatroban [Guide to Pharmacology:6385]
  dabigatran = dabigatran [Guide to Pharmacology:6380]
  melagatran = melagatran [Guide to Pharmacology:6382]
  DUP-714 = Dup-714 [Guide to Pharmacology:8760]
  Factor IIa inhibitors (compounds):IIa = complex of activated thrombin (factor IIa), Factor IIa inhibitors (compounds)
References, PMID: 9469622, 9459334, 17506785, 26095746, 1930190, 17598008

26. FIX binds PROS1
Inputs: 11xCbxE-PROS1 [extracellular region] + factor VIIIa:factor IXa [plasma membrane]
Outputs: FVIIIa:FIXa:PROS1 [plasma membrane]
Where:
  factor VIIIa:factor IXa = complex of factor IXa, factor VIIIa
  factor IXa = complex of 12xCbxE-3D-HC-C178-F9(47-191), HC-335-F9(227-461)
  12xCbxE-3D-HC-C178-F9(47-191): with L-gamma-carboxyglutamic acid at 86, L-gamma-carboxyglutamic acid at 82, L-gamma-carboxyglutamic acid at 79, L-gamma-carboxyglutamic acid at 76, L-gamma-carboxyglutamic acid at 73, L-gamma-carboxyglutamic acid at 72, L-gamma-carboxyglutamic acid at 67, L-gamma-carboxyglutamic acid at 66, L-gamma-carboxyglutamic acid at 63, L-gamma-carboxyglutamic acid at 61, L-gamma-carboxyglutamic acid at 54, L-gamma-carboxyglutamic acid at 53, (2S,3R)-3-hydroxyaspartic acid at 110, L-cystine (cross-link) at 178
  HC-335-F9(227-461): with L-cystine (cross-link) at 335
  FVIIIa:FIXa:PROS1 = complex of 11xCbxE-PROS1, factor VIIIa:factor IXa
References, PMID: 29419409, 22904276
Follows, from another pathway: Exocytosis of platelet alpha granule contents

27. Factor IIa inhibitors (peptide) bind IIa
Inputs: activated thrombin (factor IIa) + Factor IIa inhibitors (peptide)
Outputs: Factor IIa inhibitors (peptide):IIa
Takes place in: extracellular region
Where:
  Factor IIa inhibitors (peptide) = any of bivalirudin (6470), desirudin (6458), lepirudin (6469)
  Factor IIa inhibitors (peptide):IIa = complex of activated thrombin (factor IIa), Factor IIa inhibitors (peptide)
References, PMID: 21932952, 2384594, 11833835

28. factor XIa binds PAI-1
Inputs: factor XIa:GPIb:GPIX:GPV complex [plasma membrane] + Serpine1 [extracellular region]
Outputs: SERPINE1:factor XIa:GPIb:GPIX:GPV complex [plasma membrane]
Where:
  SERPINE1:factor XIa:GPIb:GPIX:GPV complex = complex of factor XIa:GPIb:GPIX:GPV complex, Serpine1
References, PMID: 3264718, 15315974, 22069469, 2787318, 31242030
Follows, from another pathway: Exocytosis of platelet alpha granule contents; factor XI:platelet glycoprotein (GP) Ib:IX:V complex -> factor XIa:platelet glycoprotein (GP) Ib:IX:V complex (thrombin catalyst); factor XI:platelet glycoprotein (GP) Ib:IX:V complex -> factor XIa:platelet glycoprotein (GP) Ib:IX:V complex (XIIa catalyst)

29. TFPIβ binds TF:FVIIa:FXa
Inputs: TF:FVIIa:FXa + GalNAc-S202, T203-TFPIβ
Outputs: TFPIβ:FXa:TF:FVIIa
Takes place in: plasma membrane
Where:
  TF:FVIIa:FXa = complex of factor Xa, TF:FVIIa
  TF:FVIIa = complex of factor VIIa, PalmC, 2HC-F3
  factor VIIa = complex of 10xCbxE-F7(61-212), factor VIIa heavy chain (F7), Ca2+
  10xCbxE-F7(61-212): with L-gamma-carboxyglutamic acid at 95, L-gamma-carboxyglutamic acid at 89, L-gamma-carboxyglutamic acid at 86, L-gamma-carboxyglutamic acid at 85, L-gamma-carboxyglutamic acid at 80, L-gamma-carboxyglutamic acid at 79, L-gamma-carboxyglutamic acid at 76, L-gamma-carboxyglutamic acid at 74, L-gamma-carboxyglutamic acid at 67, L-gamma-carboxyglutamic acid at 66
  PalmC, 2HC-F3: with S-palmitoyl-L-cysteine at 277, L-cystine (cross-link) at 218
  GalNAc-S202, T203-TFPIβ: with O-(N-acetylamino)galactosyl-L-serine at 202, O-(N-acetylamino)galactosyl-L-threonine at 203
  TFPIβ:FXa:TF:FVIIa = complex of factor Xa, TF:FVIIa, GalNAc-S202, T203-TFPIβ
References, PMID: 12835228, 16246254, 2271516, 9468488, 25163770, 22563084, 39259668, 23347185, 22405586, 24620349, 22144186, 35279938, 22201743, 23839295
Follows, from another pathway: FVII is activated within TF:FVII:FXa; TF:FVIIa converts FX to FXa

30. Soluble PROCR binds PRTN3:CD177
Inputs: PROCR(18-?) [extracellular region] + PRTN3:CD177 [plasma membrane]
Outputs: PROCR(18-?):PRTN3:CD177 [plasma membrane]
Where:
  PRTN3:CD177 = complex of CD177, PRTN3
  PROCR(18-?):PRTN3:CD177 = complex of PROCR(18-?), PRTN3:CD177
References, PMID: 23202369, 10975855, 22266279, 10725228, 11035113

Members (sub-pathways included) (49): 6458, 6469, 6470, Agrn, Ano5, Ano6, App, Cd177, F10, F11, F12, F2, F2r, F3, F7, F8, F9, Gp1ba, Gp1bb, Gp5, Gp9, Gpc1, Gpc2, Gpc3, Gpc4, Gpc5, Gpc6, Klkb1, Kng2l1, Pf4, Proc, Procr, Pros1, Proz, Prtn3, Sdc1, Sdc2, Sdc3, Sdc4, Serpina10, Serpina5, Serpinc1, Serpind1, Serpine1, Serpine2, Serping1, Smpd1, Tfpi, Thbd

Pathway: Regulation of clotting cascade
Reactome R-RNO-9769739

Part of: Coagulation pathway
Contains the pathways:
- FXIIa, PKa activate coagulation factors

References, PMID: 26780737, 18492805, 12907439, 2271516, 22405586, 19855083, 36074019, 24741378, 20427285, 23839295